EMBL GEMs Thermodesulfatator atlanticus DSM 21156: Pentose phosphate pathway
Organism: Thermodesulfatator atlanticus DSM 21156
6 reactions and 4 genes.
The model file names no subsystems; reactions are grouped by the subsystem or pathway that their identifiers have in BiGG, VMH, KEGG or MetaCyc, so a group may be only a fragment of its pathway.

1. Glucose 6 phosphate isomerase, EC 5.3.1.9
   D-Glucose 6-phosphate <=> Beta D glucose 6 phosphate  (cytosol)

2. Ribose-5-phosphate isomerase, EC 5.3.1.6
   Alpha-D-Ribose 5-phosphate <=> D-Ribulose 5-phosphate  (cytosol)
   Genes: WP_022853794.1

3. Ribulose 5-phosphate 3-epimerase, EC 5.1.3.1
   D-Ribulose 5-phosphate <=> D-Xylulose 5-phosphate  (cytosol)
   Genes: WP_022852400.1

4. Transketolase, EC 2.2.1.1
   Alpha-D-Ribose 5-phosphate + D-Xylulose 5-phosphate <=> Glyceraldehyde 3-phosphate + Sedoheptulose 7-phosphate  (cytosol)
   Genes: WP_022853541.1

5. Transaldolase, EC 2.2.1.2
   Glyceraldehyde 3-phosphate + Sedoheptulose 7-phosphate <=> D-Erythrose 4-phosphate + D-Fructose 6-phosphate  (cytosol)
   Genes: WP_022852712.1

6. Transketolase, EC 2.2.1.1
   D-Erythrose 4-phosphate + D-Xylulose 5-phosphate <=> D-Fructose 6-phosphate + Glyceraldehyde 3-phosphate  (cytosol)
   Genes: WP_022853541.1

Genes: WP_022852400.1, WP_022853794.1, WP_022852712.1, WP_022853541.1